Pathway: Glycerolipid metabolism - Pelodiscus sinensis (Chinese soft-shelled turtle)
KEGG pathway pss00561
Organism: Pelodiscus sinensis (Chinese soft-shelled turtle) (Eukaryotes > Animals > Reptiles > Testudines)
Projected from a reference pathway through KEGG orthologs, so not all of it need apply to this organism.
Class: Metabolism > Lipid metabolism

[Triacylglycerol biosynthesis (module M00089, complete in this genome)]
1. sn-Glycerol 3-phosphate => 1-Acyl-sn-glycerol 3-phosphate. sn-Glycerol 3-phosphate + Acyl-CoA <=> 1-Acyl-sn-glycerol 3-phosphate + CoA (R00851, EC 2.3.1.15). Catalysed by glycerol-3-phosphate O-acyltransferase 1/2: GPAM (102448682); glycerol-3-phosphate O-acyltransferase 3/4: GPAT3 (102443697), GPAT4 (102451471).
2. 1-Acyl-sn-glycerol 3-phosphate => Phosphatidate. Phosphatidate + CoA <=> 1-Acyl-sn-glycerol 3-phosphate + Acyl-CoA (R02241, EC 2.3.1.51). Catalysed by lysophosphatidate acyltransferase: AGPAT2 (102448805); lysocardiolipin and lysophospholipid acyltransferase: LCLAT1 (102462415); lysophospholipid acyltransferase 1/2: MBOAT1 (102446445), MBOAT2 (102455555); lysophosphatidic acid acyltransferase / lysophosphatidylinositol acyltransferase: AGPAT3 (102446025), AGPAT4 (102446902); lysophosphatidiate acyltransferase: AGPAT5 (102457765).
3. Phosphatidate => 1,2-Diacyl-sn-glycerol. Phosphatidate + H2O <=> 1,2-Diacyl-sn-glycerol + Orthophosphate (R02239, EC 3.1.3.4). Catalysed by phospholipid phosphatase: PLPP3 (102452592), 102456134, PLPP1 (102457256), PLPP2 (102460931); phosphatidate phosphatase LPIN: LPIN1 (102459456), LPIN2 (102459696), LPIN3 (102460586); diacylglycerol diphosphate phosphatase / phosphatidate phosphatase: PLPP5 (102457995), PLPP4 (102463936).
4. 1,2-Diacyl-sn-glycerol => Triacylglycerol. Triacylglycerol + CoA <=> 1,2-Diacyl-sn-glycerol + Acyl-CoA (R02251, EC 2.3.1.20). Catalysed by diacylglycerol O-acyltransferase 1: DGAT1 (102448420); diacylglycerol O-acyltransferase 2: 102449336, DGAT2 (102453357); 2-acylglycerol O-acyltransferase 3: MOGAT3 (102443911).

[Acylglycerol degradation (module M00098, complete in this genome)]
1. Triacylglycerol => 1,2-Diacyl-sn-glycerol. Triacylglycerol + H2O <=> 1,2-Diacyl-sn-glycerol + Fatty acid (R02250, EC 3.1.1.3). Catalysed by bile salt-stimulated lipase: CEL (102456924); pancreatic lipase-related protein 1: PNLIP (102453980); pancreatic lipase-related protein 3: 102454456; patatin-like phospholipase domain-containing protein 2: 102443833, PNPLA2 (102450379); hepatic triacylglycerol lipase: LIPC (102445694); endothelial lipase: LIPG (102455366).
2. 1,2-Diacyl-sn-glycerol => 1-Acylglycerol. 1,2-Diacyl-sn-glycerol + H2O <=> 1-Acylglycerol + Fatty acid (R02687, EC 3.1.1.3). Catalysed by bile salt-stimulated lipase: CEL; pancreatic lipase-related protein 1: PNLIP; pancreatic lipase-related protein 3: 102454456; patatin-like phospholipase domain-containing protein 2: 102443833, PNPLA2; hepatic triacylglycerol lipase: LIPC; endothelial lipase: LIPG.
3. 1-Acylglycerol => Glycerol. 1-Acylglycerol + H2O <=> Glycerol + Fatty acid (R01351, EC 3.1.1.23). Catalysed by acylglycerol lipase: MGLL (102457690); abhydrolase domain-containing protein 16A: ABHD16A (102446041).

[Further reactions]
Glycerol => sn-Glycerol 3-phosphate. ATP + Glycerol <=> ADP + sn-Glycerol 3-phosphate (R00847, EC 2.7.1.30). Catalysed by glycerol kinase: GK (102459845).
1-Acylglycerol => 1-Acyl-sn-glycerol 3-phosphate. ATP + 1-Acylglycerol <=> ADP + 1-Acyl-sn-glycerol 3-phosphate (R02757, EC 2.7.1.94). Catalysed by acylglycerol kinase: AGK (102447701).
1-Acylglycerol => 1,2-Diacyl-sn-glycerol. Acyl-CoA + 1-Acylglycerol <=> CoA + 1,2-Diacyl-sn-glycerol (R03755, EC 2.3.1.22). Catalysed by 2-acylglycerol O-acyltransferase 3: MOGAT3; 2-acylglycerol O-acyltransferase 2: 102443676, MOGAT2 (102453102); 2-acylglycerol O-acyltransferase 1: MOGAT1 (102449089).
1,2-Diacyl-sn-glycerol => Phosphatidate. ATP + 1,2-Diacyl-sn-glycerol <=> ADP + Phosphatidate (R02240, EC 2.7.1.107). Catalysed by diacylglycerol kinase (ATP): DGKH (102450167), DGKZ (102450617), DGKI (102454010), DGKA (102454165), DGKK (102454922), DGKQ (102455844), DGKE (102459795), DGKG (102462358), DGKD (102463414), DGKB (102463617).
Digalactosyl-diacylglycerol => 1,2-Diacyl-3-beta-D-galactosyl-sn-glycerol. Digalactosyl-diacylglycerol + H2O <=> 1,2-Diacyl-3-beta-D-galactosyl-sn-glycerol + D-Galactose (R04470, EC 3.2.1.22). Catalysed by alpha-galactosidase: GLA (102452871).
Triacylglycerol => Fatty acid + 1,2-Diacyl-sn-glycerol. Glycerol + Fatty acid <=> Triacylglycerol (R01350, EC 3.1.1.34). Catalysed by lipoprotein lipase: LPL (102456906).
1-Acylglycerol => 1,2-Diacyl-sn-glycerol. 2,3-Dehydroacyl-CoA + 1-Acylglycerol <=> CoA + 1,2-Diacyl-sn-glycerol (R03756, EC 2.3.1.22). Catalysed by 2-acylglycerol O-acyltransferase 3: MOGAT3; 2-acylglycerol O-acyltransferase 2: 102443676, MOGAT2; 2-acylglycerol O-acyltransferase 1: MOGAT1.
Glycerone => Glycerone phosphate. ATP + Glycerone <=> ADP + Glycerone phosphate (R01011, EC 2.7.1.29). Catalysed by triose/dihydroxyacetone kinase / FAD-AMP lyase (cyclizing): TKFC (102458392).
Glycerol <=> D-Glyceraldehyde. Glycerol + NAD+ <=> D-Glyceraldehyde + NADH + H+ (R01036, EC 1.1.1.21). Catalysed by aldehyde reductase: 102447223, 102448447.
D-Glyceraldehyde <=> D-Glycerate. D-Glyceraldehyde + NAD+ + H2O <=> D-Glycerate + NADH + H+ (R01752, EC 1.2.1.3). Catalysed by aldehyde dehydrogenase (NAD+): ALDH2 (102444584), ALDH3A2 (102458262); aldehyde dehydrogenase family 9 member A1: ALDH9A1 (102457679); aldehyde dehydrogenase family 7 member A1: ALDH7A1 (102458471).
D-Glycerate => 2-Phospho-D-glycerate. D-Glycerate + ATP <=> 2-Phospho-D-glycerate + ADP (R08572, EC 2.7.1.165). Catalysed by glycerate 2-kinase: GLYCTK (102454533).
Glycerol <=> D-Glyceraldehyde. Glycerol + NADP+ <=> D-Glyceraldehyde + NADPH + H+ (R01041, EC 1.1.1.2, 1.1.1.21). Catalysed by alcohol dehydrogenase (NADP+): AKR1A1 (102453813); aldehyde reductase: 102447223, 102448447.

[Modules complete in this genome]
Acylglycerol degradation (M00098)
Triacylglycerol biosynthesis (M00089)
